UMP biosynthesis via de novo pathway in Actinobacillus porcitonsillarum

Class: Pyrimidine metabolism. Proteins placed by automatic annotation (unreviewed entries).

Sub-pathway: orotate from (S)-dihydroorotate (quinone route)
Step 1 of 1: dihydroorotate dehydrogenase (quinone) (EC 1.3.5.2). Genes: pyrD (DDU33_08840, A0A2U8FKM0)
  (S)-dihydroorotate + a quinone = orotate + a quinol [RHEA:30187]

Sub-pathway: UMP from orotate
Step 1 of 2: orotate phosphoribosyltransferase (EC 2.4.2.10). Genes: pyrE (DDU33_06850, A0A2U8FL72)
  orotidine 5'-phosphate + diphosphate = orotate + 5-phospho-alpha-D-ribose 1-diphosphate [RHEA:10380]
Step 2 of 2: orotidine-5'-phosphate decarboxylase (EC 4.1.1.23). Genes: pyrF (DDU33_07600, A0A2U8FLM4)
  orotidine 5'-phosphate + H(+) = UMP + CO2 [RHEA:11596]
